# Nicotinate and nicotinamide metabolism - Dietzia cinnamea
KEGG pathway dcd00760
Organism: Dietzia cinnamea (Prokaryotes > Bacteria > Actinomycetota > Dietzia)
Projected from a reference pathway through KEGG orthologs, so not all of it need apply to this organism.
Only part of this genome's gene assignments is listed here.
Class: Metabolism > Metabolism of cofactors and vitamins

NAD biosynthesis, aspartate => quinolinate => NAD (module M00115, partly present)
(1) L-Aspartate => Iminoaspartate. Reaction R00481 or R07410 or R07407.
(2) Iminoaspartate => Quinolinate. Quinolinate + 2 H2O + Orthophosphate <=> Iminoaspartate + Glycerone phosphate (R04292, EC 2.5.1.72). Catalysed by quinolinate synthase: nadA (VYL96_06470).
(3) Quinolinate => Nicotinate D-ribonucleotide. Nicotinate D-ribonucleotide + Diphosphate + CO2 <=> Quinolinate + 5-Phospho-alpha-D-ribose 1-diphosphate (R03348, EC 2.4.2.19). Catalysed by nicotinate-nucleotide pyrophosphorylase (carboxylating): nadC (VYL96_06475).
(4) Nicotinate D-ribonucleotide <=> Deamino-NAD+. ATP + Nicotinate D-ribonucleotide <=> Diphosphate + Deamino-NAD+ (R03005, EC 2.7.7.18). Catalysed by nicotinate-nucleotide adenylyltransferase: nadD (VYL96_05600).
(5) Deamino-NAD+ => NAD+. ATP + Deamino-NAD+ + Ammonia <=> AMP + Diphosphate + NAD+ (R00189, EC 6.3.1.5). Catalysed by NAD+ synthase: nadE (VYL96_05105).

Further reactions
  Deamino-NAD+ => Nicotinate D-ribonucleotide. Deamino-NAD+ + H2O <=> AMP + Nicotinate D-ribonucleotide (R03004, EC 3.6.1.22, 3.6.1.9). Catalysed by NAD+ diphosphatase: nudC (VYL96_04955); nucleoside triphosphate diphosphatase: VYL96_10735.
  NAD+ => Nicotinamide D-ribonucleotide. NAD+ + H2O <=> AMP + Nicotinamide D-ribonucleotide (R00103, EC 3.6.1.22, 3.6.1.9). Catalysed by NAD+ diphosphatase: nudC; nucleoside triphosphate diphosphatase: VYL96_10735.
  Nicotinamide D-ribonucleotide <=> NAD+. ATP + Nicotinamide D-ribonucleotide <=> Diphosphate + NAD+ (R00137, EC 2.7.7.18). Catalysed by nicotinate-nucleotide adenylyltransferase: nadD.
  NAD+ <=> NADP+. NADPH + NAD+ + H+ <=> NADP+ + NADH + H+ (R13176, EC 7.1.1.1). Catalysed by proton-translocating NAD(P)+ transhydrogenase subunit beta: pntB (VYL96_00280).
